# Dorso-ventral axis formation - Equus asinus (ass)
KEGG pathway eai04320
Organism: Equus asinus (ass) (Eukaryotes > Animals > Mammals > Perissodactyla)
Derived from the reference map by orthology, which does not show that the pathway is active here.
Class: Organismal Systems > Development and regeneration

## Interactions and regulation (reference wiring, genes placed by orthology)
Key: -> activation, -| inhibition, => induced expression, =| repressed expression, --- binding, -+- dissociation, ..> indirect effect, -/- lost interaction, ... state change.
EGFR -> GRB2
SOS1/SOS2 --- GRB2
KRAS/106829397 [KRAS] --- GRB2
KRAS/106829397 [KRAS] -> BRAF
BRAF phosphorylates MAP2K1
MAP2K1 phosphorylates MAPK3/MAPK1
MAPK3/MAPK1 phosphorylates ETS1
MAPK3/MAPK1 -| ETV7/ETV6

## Genes
SPIRE1 (106823404): spire [K02098]
SPIRE2 (106828223): spire [K02098]
PIWIL4 (106827487): aubergine [K02156]
PIWIL3 (106841691): aubergine [K02156]
PIWIL1 (106841842): aubergine [K02156]
PIWIL2 (106847725): aubergine [K02156]
FMN2 (106842414): formin 2 [K02184]
NOTCH1 (106845559): neurogenic locus notch homolog protein 1 [K02599]
CPEB4 (106825866): cytoplasmic polyadenylation element-binding protein [K02602]
CPEB3 (106830040): cytoplasmic polyadenylation element-binding protein [K02602]
CPEB1 (106832063): cytoplasmic polyadenylation element-binding protein [K02602]
CPEB2 (106837986): cytoplasmic polyadenylation element-binding protein [K02602]
ETS1 (106845689): protein C-ets-1 isoform X4 [K02678]
SOS1 (106825844): son of sevenless homolog 1 isoform X1 [K03099]
SOS2 (106839506): son of sevenless homolog 2 isoform X1 [K03099]
ETV7 (106824575): transcription factor ETV7 isoform X1 [K03211]
ETV6 (106834119): transcription factor ETV6 isoform X1 [K03211]
EGFR (106824133): epidermal growth factor receptor isoform X1 [K04361; EC 2.7.10.1]
GRB2 (106830292): growth factor receptor-bound protein 2 isoform X1 [K04364]
BRAF (106842618): serine/threonine-protein kinase B-raf isoform X8 [K04365; EC 2.7.11.1]
MAP2K1 (106840602): dual specificity mitogen-activated protein kinase kinase 1 isoform X1 [K04368; EC 2.7.12.2]
MAPK3 (106845632): mitogen-activated protein kinase 3 [K04371; EC 2.7.11.24]
MAPK1 (106848262): mitogen-activated protein kinase 1 [K04371; EC 2.7.11.24]
KRAS (106825548): GTPase KRas isoform X2 [K07827]
106829397: GTPase KRas [K07827]
NOTCH2 (106824636): neurogenic locus notch homolog protein 2 [K20994]
NOTCH3 (106839086): Notch 3 [K20995]
NOTCH4 (106831011): Notch 4 [K20996]
